A KEGG organism pathway
Organism: Desulfovectis peckii JCM 17209
Derived from the reference map by orthology, which does not show that the pathway is active here.
Only part of this genome's gene assignments is listed here.

## Reactions
  trans-3-Chloro-2-propene-1-ol => trans-3-Chloroallyl aldehyde. trans-3-Chloro-2-propene-1-ol + NAD+ <=> trans-3-Chloroallyl aldehyde + NADH + H+ (R05233, EC 1.1.1.1). Catalysed by acetaldehyde dehydrogenase / alcohol dehydrogenase: adhE (JCM17209_01460).
  cis-3-Chloro-2-propene-1-ol => cis-3-Chloroallyl aldehyde. cis-3-Chloro-2-propene-1-ol + NAD+ <=> cis-3-Chloroallyl aldehyde + NADH + H+ (R05234, EC 1.1.1.1). Catalysed by acetaldehyde dehydrogenase / alcohol dehydrogenase: adhE.

This pathway is Chloroalkane and chloroalkene degradation - Desulfovectis peckii JCM 17209.
KEGG pathway dpk00625
Class: Metabolism > Xenobiotics biodegradation and metabolism
